# Propanoate metabolism - Simiduia agarivorans
KEGG pathway saga00640
Organism: Simiduia agarivorans (Prokaryotes > Bacteria > other Gammaproteobacteria > Simiduia)
Genes are placed on KEGG's reference pathway by orthology. The organism may not use every step.
Class: Metabolism > Carbohydrate metabolism

Propanoyl-CoA metabolism, propanoyl-CoA => succinyl-CoA (module M00741, partly present)
Step 1: Propanoyl-CoA => (S)-Methylmalonyl-CoA. Reaction R01859. No gene is listed for this step.
Step 2: (S)-Methylmalonyl-CoA <=> (R)-Methylmalonyl-CoA. (R)-Methylmalonyl-CoA <=> (S)-Methylmalonyl-CoA (R02765, EC 5.1.99.1). Catalysed by methylmalonyl-CoA/ethylmalonyl-CoA epimerase: M5M_16460.
Step 3: (R)-Methylmalonyl-CoA <=> Succinyl-CoA (R00833, EC 5.4.99.2). Catalysed by methylmalonyl-CoA mutase: M5M_16465.

Further reactions
* Propenoyl-CoA <=> 3-Hydroxypropionyl-CoA. 3-Hydroxypropionyl-CoA <=> Propenoyl-CoA + H2O (R03045, EC 4.2.1.17). Catalysed by 3-hydroxyacyl-CoA dehydrogenase / enoyl-CoA hydratase / 3-hydroxybutyryl-CoA epimerase: M5M_08495; 3-hydroxyacyl-CoA dehydrogenase / enoyl-CoA hydratase / 3-hydroxybutyryl-CoA epimerase / enoyl-CoA isomerase: fadB (M5M_01685), fadB (M5M_18535).
* 3-Oxopropanoate => Acetyl-CoA. 3-Oxopropanoate + CoA + NAD+ <=> Acetyl-CoA + CO2 + NADH + H+ (R00705, EC 1.2.1.18, 1.2.1.27). Catalysed by malonate-semialdehyde dehydrogenase (acetylating) / methylmalonate-semialdehyde dehydrogenase: M5M_01990, M5M_10610.
* 3-Oxopropanoate => Acetyl-CoA. 3-Oxopropanoate + CoA + NADP+ <=> Acetyl-CoA + CO2 + NADPH + H+ (R00706, EC 1.2.1.18). Catalysed by malonate-semialdehyde dehydrogenase (acetylating) / methylmalonate-semialdehyde dehydrogenase: M5M_01990, M5M_10610.
* (Z)-But-2-ene-1,2,3-tricarboxylate <=> (2S,3R)-3-Hydroxybutane-1,2,3-tricarboxylate. (2S,3R)-3-Hydroxybutane-1,2,3-tricarboxylate <=> (Z)-But-2-ene-1,2,3-tricarboxylate + H2O (R04425, EC 4.2.1.99). Catalysed by aconitate hydratase 2 / 2-methylisocitrate dehydratase: M5M_00445.
* (2S,3R)-3-Hydroxybutane-1,2,3-tricarboxylate <=> Succinate. (2S,3R)-3-Hydroxybutane-1,2,3-tricarboxylate <=> Pyruvate + Succinate (R00409, EC 4.1.3.30). Catalysed by isocitrate/methylisocitrate lyase: M5M_03200.
* Propanoyl-CoA <=> Propionyladenylate. Propionyladenylate + CoA <=> AMP + Propanoyl-CoA (R00926, EC 6.2.1.1, 6.2.1.17). Catalysed by acetyl-CoA synthetase: M5M_10150; propionyl-CoA synthetase: M5M_13850.
* Propionyladenylate <=> Propanoate. ATP + Propanoate <=> Diphosphate + Propionyladenylate (R01354, EC 6.2.1.1, 6.2.1.17). Catalysed by acetyl-CoA synthetase: M5M_10150; propionyl-CoA synthetase: M5M_13850.
* Thiamin diphosphate + 2-Oxobutanoate => 2-(alpha-Hydroxypropyl)thiamine diphosphate. 2-Oxobutanoate + Thiamin diphosphate <=> 2-(alpha-Hydroxypropyl)thiamine diphosphate + CO2 (R10996, EC 1.2.4.4). Catalysed by 2-oxoisovalerate dehydrogenase E1 component subunit alpha: M5M_15975; 2-oxoisovalerate dehydrogenase E1 component subunit beta: M5M_15970.
* 2-(alpha-Hydroxypropyl)thiamine diphosphate + Enzyme N6-(lipoyl)lysine <=> Enzyme N6-(S-propyldihydrolipoyl)lysine + Thiamin diphosphate (R10997, EC 1.2.4.4). Catalysed by 2-oxoisovalerate dehydrogenase E1 component subunit alpha: M5M_15975; 2-oxoisovalerate dehydrogenase E1 component subunit beta: M5M_15970.
* Enzyme N6-(S-propyldihydrolipoyl)lysine => Enzyme N6-(dihydrolipoyl)lysine + Propanoyl-CoA. Propanoyl-CoA + Enzyme N6-(dihydrolipoyl)lysine <=> CoA + Enzyme N6-(S-propyldihydrolipoyl)lysine (R10998, EC 2.3.1.168). Catalysed by 2-oxoisovalerate dehydrogenase E2 component (dihydrolipoyl transacylase): M5M_15965.
* Enzyme N6-(dihydrolipoyl)lysine => Enzyme N6-(lipoyl)lysine. Enzyme N6-(dihydrolipoyl)lysine + NAD+ <=> Enzyme N6-(lipoyl)lysine + NADH + H+ (R07618, EC 1.8.1.4). Catalysed by dihydrolipoyl dehydrogenase: M5M_00180.
* 3-Oxopropanoate <=> beta-Alanine. L-Alanine + 3-Oxopropanoate <=> Pyruvate + beta-Alanine (R00907, EC 2.6.1.18). Catalysed by beta-alanine--pyruvate transaminase: M5M_01995, M5M_03570.
* Acetyl-CoA => Malonyl-CoA. ATP + Acetyl-CoA + HCO3- <=> ADP + Orthophosphate + Malonyl-CoA (R00742, EC 6.4.1.2). Catalysed by acetyl-CoA carboxylase, biotin carboxylase subunit: M5M_09540; acetyl-CoA carboxylase carboxyl transferase subunit alpha: M5M_05180; acetyl-CoA carboxylase carboxyl transferase subunit beta: M5M_00610; acetyl-CoA carboxylase biotin carboxyl carrier protein: M5M_09535.
* (S)-Methylmalonate semialdehyde => Propanoyl-CoA. (S)-Methylmalonate semialdehyde + CoA + NAD+ <=> Propanoyl-CoA + CO2 + NADH + H+ (R00935, EC 1.2.1.27). Catalysed by malonate-semialdehyde dehydrogenase (acetylating) / methylmalonate-semialdehyde dehydrogenase: M5M_01990, M5M_10610.
* Succinate <=> Succinyl-CoA. ATP + Succinate + CoA <=> ADP + Orthophosphate + Succinyl-CoA (R00405, EC 6.2.1.5). Catalysed by succinyl-CoA synthetase alpha subunit: M5M_00170; succinyl-CoA synthetase beta subunit: sucC (M5M_00175).
* Glycerone phosphate => Methylglyoxal. Glycerone phosphate <=> Methylglyoxal + Orthophosphate (R01016, EC 4.2.3.3). Catalysed by methylglyoxal synthase: mgsA (M5M_19465).
